1-deoxy-D-xylulose 5-phosphate biosynthesis in Flavobacterium micromati

Class: Metabolic intermediate biosynthesis. Proteins placed by automatic annotation (unreviewed entries).

Sub-pathway: 1-deoxy-D-xylulose 5-phosphate from D-glyceraldehyde 3-phosphate and pyruvate
Step 1 of 1: 1-deoxy-D-xylulose-5-phosphate synthase (EC 2.2.1.7). Genes: dxs (SAMN05444372_101188, A0A1M5FMD4)
  D-glyceraldehyde 3-phosphate + pyruvate + H(+) = 1-deoxy-D-xylulose 5-phosphate + CO2 [RHEA:12605]
